# Fatty acid biosynthesis - Hirundo rustica (Barn swallow)
KEGG pathway hrt00061
Organism: Hirundo rustica (Barn swallow) (Eukaryotes > Animals > Birds > Passeriformes)
Genes are placed on KEGG's reference pathway by orthology. The organism may not use every step.
Class: Metabolism > Lipid metabolism

## Fatty acid biosynthesis, elongation (module M00083, complete in this genome)
1. Acetyl-[acyl-carrier protein] + Malonyl-[acyl-carrier protein] => Acetoacetyl-[acp]. Acetyl-[acyl-carrier protein] + Malonyl-[acyl-carrier protein] <=> Acetoacetyl-[acp] + CO2 + Acyl-carrier protein (R04355, EC 2.3.1.179, 2.3.1.85). Catalysed by fatty acid synthase, animal type: FASN (120761148); 3-oxoacyl-[acyl-carrier-protein] synthase II: OXSM (120762776).
2. Acetoacetyl-[acp] <=> (3R)-3-Hydroxybutanoyl-[acyl-carrier protein]. (3R)-3-Hydroxybutanoyl-[acyl-carrier protein] + NADP+ <=> Acetoacetyl-[acp] + NADPH + H+ (R04533, EC 2.3.1.85, 1.1.1.-). Catalysed by fatty acid synthase, animal type: FASN; carbonyl reductase 4 / 3-oxoacyl-[acyl-carrier protein] reductase beta subunit: CBR4 (120753408).
3. (3R)-3-Hydroxybutanoyl-[acyl-carrier protein] <=> But-2-enoyl-[acyl-carrier protein]. (3R)-3-Hydroxybutanoyl-[acyl-carrier protein] <=> But-2-enoyl-[acyl-carrier protein] + H2O (R04428, EC 2.3.1.85, 4.2.1.-). Catalysed by fatty acid synthase, animal type: FASN; 3-hydroxyacyl-thioester dehydratase, animal type: HTD2 (120758101).
4. But-2-enoyl-[acyl-carrier protein] <=> Butyryl-[acp]. Butyryl-[acp] + NADP+ <=> But-2-enoyl-[acyl-carrier protein] + NADPH + H+ (R04430, EC 2.3.1.85, 1.3.1.-). Catalysed by fatty acid synthase, animal type: FASN; mitochondrial enoyl-[acyl-carrier protein] reductase / trans-2-enoyl-CoA reductase: MECR (120763228).
5. Butyryl-[acp] + Malonyl-[acyl-carrier protein] => 3-Oxohexanoyl-[acp]. Butyryl-[acp] + Malonyl-[acyl-carrier protein] <=> 3-Oxohexanoyl-[acp] + CO2 + Acyl-carrier protein (R04952, EC 2.3.1.179, 2.3.1.85). Catalysed by fatty acid synthase, animal type: FASN; 3-oxoacyl-[acyl-carrier-protein] synthase II: OXSM.
6. 3-Oxohexanoyl-[acp] <=> (3R)-3-Hydroxyhexanoyl-[acyl-carrier protein]. (3R)-3-Hydroxyhexanoyl-[acyl-carrier protein] + NADP+ <=> 3-Oxohexanoyl-[acp] + NADPH + H+ (R04953, EC 2.3.1.85, 1.1.1.-). Catalysed by fatty acid synthase, animal type: FASN; carbonyl reductase 4 / 3-oxoacyl-[acyl-carrier protein] reductase beta subunit: CBR4.
7. (3R)-3-Hydroxyhexanoyl-[acyl-carrier protein] <=> trans-Hex-2-enoyl-[acp]. (3R)-3-Hydroxyhexanoyl-[acyl-carrier protein] <=> trans-Hex-2-enoyl-[acp] + H2O (R04954, EC 2.3.1.85, 4.2.1.-). Catalysed by fatty acid synthase, animal type: FASN; 3-hydroxyacyl-thioester dehydratase, animal type: HTD2.
8. trans-Hex-2-enoyl-[acp] <=> Hexanoyl-[acp]. Hexanoyl-[acp] + NADP+ <=> trans-Hex-2-enoyl-[acp] + NADPH + H+ (R04956, EC 2.3.1.85, 1.3.1.-). Catalysed by fatty acid synthase, animal type: FASN; mitochondrial enoyl-[acyl-carrier protein] reductase / trans-2-enoyl-CoA reductase: MECR.
9. Hexanoyl-[acp] + Malonyl-[acyl-carrier protein] => 3-Oxooctanoyl-[acp]. Hexanoyl-[acp] + Malonyl-[acyl-carrier protein] <=> 3-Oxooctanoyl-[acp] + CO2 + Acyl-carrier protein (R04957, EC 2.3.1.179, 2.3.1.85). Catalysed by fatty acid synthase, animal type: FASN; 3-oxoacyl-[acyl-carrier-protein] synthase II: OXSM.
10. 3-Oxooctanoyl-[acp] <=> (3R)-3-Hydroxyoctanoyl-[acyl-carrier protein]. (3R)-3-Hydroxyoctanoyl-[acyl-carrier protein] + NADP+ <=> 3-Oxooctanoyl-[acp] + NADPH + H+ (R04536, EC 2.3.1.85, 1.1.1.-). Catalysed by fatty acid synthase, animal type: FASN; carbonyl reductase 4 / 3-oxoacyl-[acyl-carrier protein] reductase beta subunit: CBR4.
11. (3R)-3-Hydroxyoctanoyl-[acyl-carrier protein] <=> trans-Oct-2-enoyl-[acp]. (3R)-3-Hydroxyoctanoyl-[acyl-carrier protein] <=> trans-Oct-2-enoyl-[acp] + H2O (R04537, EC 2.3.1.85, 4.2.1.-). Catalysed by fatty acid synthase, animal type: FASN; 3-hydroxyacyl-thioester dehydratase, animal type: HTD2.
12. trans-Oct-2-enoyl-[acp] <=> Octanoyl-[acp]. Octanoyl-[acp] + NADP+ <=> trans-Oct-2-enoyl-[acp] + NADPH + H+ (R04959, EC 2.3.1.85, 1.3.1.-). Catalysed by fatty acid synthase, animal type: FASN; mitochondrial enoyl-[acyl-carrier protein] reductase / trans-2-enoyl-CoA reductase: MECR.
13. Octanoyl-[acp] + Malonyl-[acyl-carrier protein] => 3-Oxodecanoyl-[acp]. Octanoyl-[acp] + Malonyl-[acyl-carrier protein] <=> 3-Oxodecanoyl-[acp] + CO2 + Acyl-carrier protein (R04960, EC 2.3.1.179, 2.3.1.85). Catalysed by fatty acid synthase, animal type: FASN; 3-oxoacyl-[acyl-carrier-protein] synthase II: OXSM.
14. 3-Oxodecanoyl-[acp] <=> (3R)-3-Hydroxydecanoyl-[acyl-carrier protein]. (3R)-3-Hydroxydecanoyl-[acyl-carrier protein] + NADP+ <=> 3-Oxodecanoyl-[acp] + NADPH (R04534, EC 2.3.1.85, 1.1.1.-). Catalysed by fatty acid synthase, animal type: FASN; carbonyl reductase 4 / 3-oxoacyl-[acyl-carrier protein] reductase beta subunit: CBR4.
15. (3R)-3-Hydroxydecanoyl-[acyl-carrier protein] <=> trans-Dec-2-enoyl-[acp]. (3R)-3-Hydroxydecanoyl-[acyl-carrier protein] <=> trans-Dec-2-enoyl-[acp] + H2O (R04535, EC 2.3.1.85, 4.2.1.-). Catalysed by fatty acid synthase, animal type: FASN; 3-hydroxyacyl-thioester dehydratase, animal type: HTD2.
16. trans-Dec-2-enoyl-[acp] <=> Decanoyl-[acp]. Decanoyl-[acp] + NADP+ <=> trans-Dec-2-enoyl-[acp] + NADPH + H+ (R04962, EC 2.3.1.85, 1.3.1.-). Catalysed by fatty acid synthase, animal type: FASN; mitochondrial enoyl-[acyl-carrier protein] reductase / trans-2-enoyl-CoA reductase: MECR.
17. Decanoyl-[acp] + Malonyl-[acyl-carrier protein] => 3-Oxododecanoyl-[acp]. Decanoyl-[acp] + Malonyl-[acyl-carrier protein] <=> 3-Oxododecanoyl-[acp] + CO2 + Acyl-carrier protein (R04963, EC 2.3.1.179, 2.3.1.85). Catalysed by fatty acid synthase, animal type: FASN; 3-oxoacyl-[acyl-carrier-protein] synthase II: OXSM.
18. 3-Oxododecanoyl-[acp] <=> (3R)-3-Hydroxydodecanoyl-[acyl-carrier protein]. (3R)-3-Hydroxydodecanoyl-[acyl-carrier protein] + NADP+ <=> 3-Oxododecanoyl-[acp] + NADPH + H+ (R04964, EC 2.3.1.85, 1.1.1.-). Catalysed by fatty acid synthase, animal type: FASN; carbonyl reductase 4 / 3-oxoacyl-[acyl-carrier protein] reductase beta subunit: CBR4.
19. (3R)-3-Hydroxydodecanoyl-[acyl-carrier protein] <=> trans-Dodec-2-enoyl-[acp]. (3R)-3-Hydroxydodecanoyl-[acyl-carrier protein] <=> trans-Dodec-2-enoyl-[acp] + H2O (R04965, EC 2.3.1.85, 4.2.1.-). Catalysed by fatty acid synthase, animal type: FASN; 3-hydroxyacyl-thioester dehydratase, animal type: HTD2.
20. trans-Dodec-2-enoyl-[acp] <=> Dodecanoyl-[acyl-carrier protein]. Dodecanoyl-[acyl-carrier protein] + NADP+ <=> trans-Dodec-2-enoyl-[acp] + NADPH + H+ (R04725, EC 2.3.1.85, 1.3.1.-). Catalysed by fatty acid synthase, animal type: FASN; mitochondrial enoyl-[acyl-carrier protein] reductase / trans-2-enoyl-CoA reductase: MECR.
21. Dodecanoyl-[acyl-carrier protein] + Malonyl-[acyl-carrier protein] => 3-Oxotetradecanoyl-[acp]. Dodecanoyl-[acyl-carrier protein] + Malonyl-[acyl-carrier protein] <=> 3-Oxotetradecanoyl-[acp] + CO2 + Acyl-carrier protein (R04726, EC 2.3.1.179, 2.3.1.85). Catalysed by fatty acid synthase, animal type: FASN; 3-oxoacyl-[acyl-carrier-protein] synthase II: OXSM.
22. 3-Oxotetradecanoyl-[acp] <=> (3R)-3-Hydroxytetradecanoyl-[acyl-carrier protein]. (3R)-3-Hydroxytetradecanoyl-[acyl-carrier protein] + NADP+ <=> 3-Oxotetradecanoyl-[acp] + NADPH + H+ (R04566, EC 2.3.1.85, 1.1.1.-). Catalysed by fatty acid synthase, animal type: FASN; carbonyl reductase 4 / 3-oxoacyl-[acyl-carrier protein] reductase beta subunit: CBR4.
23. (3R)-3-Hydroxytetradecanoyl-[acyl-carrier protein] <=> trans-Tetradec-2-enoyl-[acp]. (3R)-3-Hydroxytetradecanoyl-[acyl-carrier protein] <=> trans-Tetradec-2-enoyl-[acp] + H2O (R04568, EC 2.3.1.85, 4.2.1.-). Catalysed by fatty acid synthase, animal type: FASN; 3-hydroxyacyl-thioester dehydratase, animal type: HTD2.
24. trans-Tetradec-2-enoyl-[acp] <=> Tetradecanoyl-[acp]. Tetradecanoyl-[acp] + NADP+ <=> trans-Tetradec-2-enoyl-[acp] + NADPH + H+ (R04967, EC 2.3.1.85, 1.3.1.-). Catalysed by fatty acid synthase, animal type: FASN; mitochondrial enoyl-[acyl-carrier protein] reductase / trans-2-enoyl-CoA reductase: MECR.
25. Tetradecanoyl-[acp] + Malonyl-[acyl-carrier protein] => 3-Oxohexadecanoyl-[acp]. Tetradecanoyl-[acp] + Malonyl-[acyl-carrier protein] <=> 3-Oxohexadecanoyl-[acp] + CO2 + Acyl-carrier protein (R04968, EC 2.3.1.179, 2.3.1.85). Catalysed by fatty acid synthase, animal type: FASN; 3-oxoacyl-[acyl-carrier-protein] synthase II: OXSM.
26. 3-Oxohexadecanoyl-[acp] <=> (3R)-3-Hydroxypalmitoyl-[acyl-carrier protein]. (3R)-3-Hydroxypalmitoyl-[acyl-carrier protein] + NADP+ <=> 3-Oxohexadecanoyl-[acp] + NADPH + H+ (R04543, EC 2.3.1.85, 1.1.1.-). Catalysed by fatty acid synthase, animal type: FASN; carbonyl reductase 4 / 3-oxoacyl-[acyl-carrier protein] reductase beta subunit: CBR4.
27. (3R)-3-Hydroxypalmitoyl-[acyl-carrier protein] <=> trans-Hexadec-2-enoyl-[acp]. (3R)-3-Hydroxypalmitoyl-[acyl-carrier protein] <=> trans-Hexadec-2-enoyl-[acp] + H2O (R04544, EC 2.3.1.85, 4.2.1.-). Catalysed by fatty acid synthase, animal type: FASN; 3-hydroxyacyl-thioester dehydratase, animal type: HTD2.
28. trans-Hexadec-2-enoyl-[acp] <=> Hexadecanoyl-[acp]. Hexadecanoyl-[acp] + NADP+ <=> trans-Hexadec-2-enoyl-[acp] + NADPH + H+ (R04970, EC 2.3.1.85, 1.3.1.-). Catalysed by fatty acid synthase, animal type: FASN; mitochondrial enoyl-[acyl-carrier protein] reductase / trans-2-enoyl-CoA reductase: MECR.

## Fatty acid biosynthesis, initiation (module M00082, complete in this genome)
1. Acetyl-CoA <=> Malonyl-CoA. ATP + Acetyl-CoA + HCO3- <=> ADP + Orthophosphate + Malonyl-CoA (R00742, EC 6.4.1.2). Catalysed by acetyl-CoA carboxylase / biotin carboxylase 2: ACACB (120760756); acetyl-CoA carboxylase / biotin carboxylase 1: ACACA (120761290).
2. Malonyl-CoA => Malonyl-[acyl-carrier protein]. Malonyl-CoA + Acyl-carrier protein <=> CoA + Malonyl-[acyl-carrier protein] (R01626, EC 2.3.1.39, 2.3.1.85). Catalysed by [acyl-carrier-protein] S-malonyltransferase: MCAT (120752339); fatty acid synthase, animal type: FASN.
3. From the substrate of step 1: Acetyl-CoA => Acetyl-[acyl-carrier protein]. Acetyl-CoA + Acyl-carrier protein <=> CoA + Acetyl-[acyl-carrier protein] (R01624, EC 2.3.1.85). Catalysed by fatty acid synthase, animal type: FASN.
4. Acetyl-[acyl-carrier protein] + Malonyl-[acyl-carrier protein] => Acetoacetyl-[acp]. Reaction R04355 (FASN, OXSM), as in step 1 of module M00083.

## Further reactions
  Hexadecanoic acid => Palmitoyl-CoA. ATP + Hexadecanoic acid + CoA <=> AMP + Palmitoyl-CoA + Diphosphate (R01280, EC 6.2.1.3). Catalysed by long-chain-fatty-acid---CoA ligase: ACSL1 (120752731), ACSL5 (120755699), ACSL3 (120757037), ACSL6 (120759089), ACSL4 (120762154); long-chain-fatty-acid---CoA ligase: ACSBG1 (120759006), ACSBG2 (120763538).
  Acyl-[acyl-carrier protein] + Malonyl-[acyl-carrier protein] => 3-Oxoacyl-[acyl-carrier protein]. Acyl-[acyl-carrier protein] + Malonyl-[acyl-carrier protein] <=> 3-Oxoacyl-[acyl-carrier protein] + CO2 + Acyl-carrier protein (R02768, EC 2.3.1.179). Catalysed by 3-oxoacyl-[acyl-carrier-protein] synthase II: OXSM.
  3-Oxoacyl-[acyl-carrier protein] <=> (3R)-3-Hydroxyacyl-[acyl-carrier protein]. (3R)-3-Hydroxyacyl-[acyl-carrier protein] + NADP+ <=> 3-Oxoacyl-[acyl-carrier protein] + NADPH + H+ (R02767, EC 1.1.1.-). Catalysed by carbonyl reductase 4 / 3-oxoacyl-[acyl-carrier protein] reductase beta subunit: CBR4.
  (3R)-3-Hydroxyacyl-[acyl-carrier protein] <=> trans-2,3-Dehydroacyl-[acyl-carrier protein]. (3R)-3-Hydroxyacyl-[acyl-carrier protein] <=> trans-2,3-Dehydroacyl-[acyl-carrier protein] + H2O (R10208, EC 4.2.1.-). Catalysed by 3-hydroxyacyl-thioester dehydratase, animal type: HTD2.
  trans-2,3-Dehydroacyl-[acyl-carrier protein] <=> Acyl-[acyl-carrier protein]. Acyl-[acyl-carrier protein] + NADP+ <=> trans-2,3-Dehydroacyl-[acyl-carrier protein] + NADPH + H+ (R01404, EC 1.3.1.-). Catalysed by fatty acid synthase, animal type: FASN; mitochondrial enoyl-[acyl-carrier protein] reductase / trans-2-enoyl-CoA reductase: MECR.
  Hexadecanoyl-[acp] + Malonyl-[acyl-carrier protein] => 3-Oxostearoyl-[acp]. Hexadecanoyl-[acp] + Malonyl-[acyl-carrier protein] <=> 3-Oxostearoyl-[acp] + Acyl-carrier protein + CO2 (R07762, EC 2.3.1.179). Catalysed by 3-oxoacyl-[acyl-carrier-protein] synthase II: OXSM.
  Octanoyl-[acp] => Octanoic acid. Octanoyl-[acp] + H2O <=> Acyl-carrier protein + Octanoic acid (R08157, EC 3.1.2.21). Catalysed by medium-chain acyl-[acyl-carrier-protein] hydrolase: OLAH (120749960).
  Decanoyl-[acp] => Decanoic acid. Decanoyl-[acp] + H2O <=> Acyl-carrier protein + Decanoic acid (R08158, EC 3.1.2.21). Catalysed by medium-chain acyl-[acyl-carrier-protein] hydrolase: OLAH.
  Dodecanoyl-[acyl-carrier protein] => Dodecanoic acid. Dodecanoyl-[acyl-carrier protein] + H2O <=> Acyl-carrier protein + Dodecanoic acid (R04014, EC 3.1.2.21). Catalysed by medium-chain acyl-[acyl-carrier-protein] hydrolase: OLAH.
  Tetradecanoyl-[acp] => Tetradecanoic acid. Tetradecanoyl-[acp] + H2O <=> Acyl-carrier protein + Tetradecanoic acid (R08159, EC 3.1.2.14). Catalysed by fatty acid synthase, animal type: FASN.
  Hexadecanoyl-[acp] => Hexadecanoic acid. Hexadecanoyl-[acp] + H2O <=> Acyl-carrier protein + Hexadecanoic acid (R01706, EC 2.3.1.85). Catalysed by fatty acid synthase, animal type: FASN.
  Malonyl-CoA + Acetyl-CoA => Long-chain fatty acid. Acetyl-CoA + n Malonyl-CoA + 2n NADPH + 2n H+ <=> Long-chain fatty acid + n CO2 + 2n NADP+ + (n+1) CoA + n H2O (R05188, EC 2.3.1.85). Catalysed by fatty acid synthase, animal type: FASN.
  Long-chain fatty acid => Long-chain acyl-CoA. ATP + Long-chain fatty acid + CoA <=> AMP + Diphosphate + Long-chain acyl-CoA (R00390, EC 6.2.1.3). Catalysed by long-chain-fatty-acid---CoA ligase: ACSL1, ACSL5, ACSL3, ACSL6, ACSL4; long-chain-fatty-acid---CoA ligase: ACSBG1, ACSBG2.
  Malonate => Malonyl-CoA. ATP + Malonate + CoA <=> AMP + Diphosphate + Malonyl-CoA (R12300, EC 6.2.1.76, 6.2.1.-). Catalysed by malonyl-CoA/methylmalonyl-CoA synthetase: ACSF3 (120757801).
  Long-chain acyl-[acyl-carrier protein] => Long-chain fatty acid. Long-chain acyl-[acyl-carrier protein] + H2O <=> Acyl-carrier protein + Long-chain fatty acid (R12329, EC 3.1.2.21). Catalysed by medium-chain acyl-[acyl-carrier-protein] hydrolase: OLAH.

## Modules complete in this genome
  beta-Oxidation, acyl-CoA synthesis (M00086)
  Fatty acid biosynthesis, initiation (M00082)
  Fatty acid biosynthesis, elongation (M00083)
